Lysine metabolism in Alicyclobacillus kakegawensis NBRC 103104
Subsystem of EMBL GEMs Alicyclobacillus kakegawensis NBRC 103104, a genome-scale metabolic model of Alicyclobacillus kakegawensis NBRC 103104. It holds 6 reactions and 4 genes.
The model file names no subsystems; reactions are grouped by the subsystem or pathway that their identifiers have in BiGG, VMH, KEGG or MetaCyc, so a group may be only a fragment of its pathway.

1. Lysine oxygenase, EC 1.13.12.2
   L-Lysine + O2 → CO2 + H+ + H2O + 5-Aminopentanamide  (cytosol)

2. APENTAMAH, EC 3.5.1.30
   H2O + 5-Aminopentanamide → 5-Aminopentanoate + Ammonia  (cytosol)
   Genes: WP_083520997.1

3. 5-aminopentanoate:2-oxoglutarate aminotransferase, EC 2.6.1.48
   2-Oxoglutarate + 5-Aminopentanoate ⇌ L-Glutamate + 5-Oxopentanoate  (cytosol)
   Genes: WP_067936086.1

4. Glutarate-semialdehyde:NAD+ oxidoreductase, EC 1.2.1.20
   H2O + NAD+ + 5-Oxopentanoate → 2 H+ + NADH + Glutarate  (cytosol)
   Genes: WP_026962745.1 or WP_067933818.1

5. Glutaryl-CoA synthetase, EC 6.2.1.6
   ATP + CoA + Glutarate → ADP + Phosphate + Glutaryl-CoA  (cytosol)

6. Glutaryl-CoA dehydrogenase (citosol), EC 1.3.99.7
   FAD + H+ + Glutaryl-CoA → Crotonoyl-CoA + CO2 + FADH2  (cytosol)

Genes: WP_083520997.1, WP_067936086.1, WP_026962745.1, WP_067933818.1